Coenzyme A biosynthesis in Arcticibacter tournemirensis

Class: Cofactor biosynthesis. Proteins placed by automatic annotation (unreviewed entries).

Sub-pathway: CoA from (R)-pantothenate
Step 1 of 5: pantothenate kinase (EC 2.7.1.33). Genes: coaX (F1649_14820, A0A5M9H8B7)
  (R)-pantothenate + ATP = (R)-4'-phosphopantothenate + ADP + H(+) [RHEA:16373]
Step 3 of 5: phosphopantothenoylcysteine decarboxylase (EC 4.1.1.36); phosphopantothenate--cysteine ligase (CTP) (EC 6.3.2.5). Genes: coaBC (F1649_13215, A0A5M9HA18)
  N-[(R)-4-phosphopantothenoyl]-L-cysteine + H(+) = (R)-4'-phosphopantetheine + CO2 [RHEA:16793]
  (R)-4'-phosphopantothenate + L-cysteine + CTP = N-[(R)-4-phosphopantothenoyl]-L-cysteine + CMP + diphosphate + H(+) [RHEA:19397]
Step 4 of 5: pantetheine-phosphate adenylyltransferase (EC 2.7.7.3). Genes: coaD (F1649_21675, A0A5M9GR26)
  (R)-4'-phosphopantetheine + ATP + H(+) = 3'-dephospho-CoA + diphosphate [RHEA:19801]
Step 5 of 5: dephospho-CoA kinase (EC 2.7.1.24). Genes: coaE (F1649_01945, A0A4Q0MCP2)
  3'-dephospho-CoA + ATP = ADP + CoA + H(+) [RHEA:18245]
